Organism: Vibrio tapetis subsp. tapetis. Proteins placed by automatic annotation (unreviewed entries).

Sub-pathway: D-ribose 5-phosphate from beta-D-ribopyranose
Step 1 of 2: D-ribose pyranase (EC 5.4.99.62). Genes: rbsD (VTAP4600_A1177, A0A2N8ZB69)
  beta-D-ribopyranose = beta-D-ribofuranose [RHEA:25432]
Step 2 of 2: ribokinase (EC 2.7.1.15). Genes: rbsK (VTAP4600_A1173, A0A2N8ZB91)
  D-ribose + ATP = D-ribose 5-phosphate + ADP + H(+) [RHEA:13697]

Pathway: D-ribose degradation (carbohydrate metabolism) in Vibrio tapetis subsp. tapetis.
